AGORA2 Paeniclostridium sordellii UMC4404: Ubiquinone and other terpenoid-quinone biosynthesis
Organism: Paeniclostridium sordellii UMC4404
11 reactions and 1 gene.
Reactions are grouped by the subsystem they have in other AGORA2 strains.

- 2-Octaprenyl-6-methoxyphenol + 2 ATP + 3 Water + Nicotinamide adenine dinucleotide => 2-Octaprenyl-6-methoxy-1,4-benzoquinol + 2 ADP + 3 proton + Nicotinamide adenine dinucleotide - reduced + 2 hydrogenphosphate in the cytoplasm. 2-octaprenyl-6-methoxyphenol hydroxylase (anaerobic) (EC 1.14.13.-), no gene assigned.
- 2-Octaprenyl-6-methoxy-1,4-benzoquinol + S-Adenosyl-L-methionine => 2-Octaprenyl-3-methyl-6-methoxy- 1,4-benzoquinol + S-Adenosyl-L-homocysteine + proton in the cytoplasm. 2-Octaprenyl-6-methoxy-benzoquinol methylase (EC 2.1.1.201), no gene assigned.
- 2-Octaprenyl-3-methyl-6-methoxy- 1,4-benzoquinol + 2 ATP + 3 Water + Nicotinamide adenine dinucleotide => 2-Octaprenyl-3-methyl-5-hydroxy-6-methoxy-1,4-benzoquinol + 2 ADP + 3 proton + Nicotinamide adenine dinucleotide - reduced + 2 hydrogenphosphate in the cytoplasm. 2-Octaprenyl-3-methyl-6-methoxy-1,4-benzoquinol hydroxylase (anaerobic) (EC 1.14.13.-), no gene assigned.
- 2-Octaprenyl-3-methyl-5-hydroxy-6-methoxy-1,4-benzoquinol + S-Adenosyl-L-methionine => S-Adenosyl-L-homocysteine + proton + Ubiquinol-8 in the cytoplasm. 3-Dimethylubiquinonol 3-methyltransferase (EC 2.1.1.64), no gene assigned.
- S-Adenosyl-L-homocysteine + proton + Menaquinone 7 => 2-Demethylmenaquinone 7 + S-Adenosyl-L-methionine in the cytoplasm. S-adenosylmethione:2-demthylmenaquinone methyltransferase (menaquinone 7), reversed (EC 2.1.1.163), no gene assigned.
- 2-Demethylmenaquinone 7 + Carbon dioxide + Nicotinamide adenine dinucleotide - reduced + Diphosphate => 1,4-Dihydroxy-2-naphthoate + all-trans-Heptaprenyl diphosphate + Nicotinamide adenine dinucleotide in the cytoplasm. 1,4-dihydroxy-2-naphthoate polyprenyltransferase (EC 2.5.1.74), no gene assigned.
- 1,4-Dihydroxy-2-naphthoate + proton + all-trans-Octaprenyl diphosphate => 2-Demethylmenaquinol 8 + Carbon dioxide + Diphosphate in the cytoplasm. 1,4-dihydroxy-2-naphthoate octaprenyltransferase (EC 2.5.1.74), no gene assigned.
- 2-Demethylmenaquinol 8 + S-Adenosyl-L-methionine => S-Adenosyl-L-homocysteine + proton + Menaquinol 8 in the cytoplasm. S-adenosylmethione:2-demthylmenaquinole methyltransferase (menaquinone 8) (EC 2.1.1.163), no gene assigned.
- S-Adenosyl-L-methionine + Demethylphylloquinone <=> S-Adenosyl-L-homocysteine + proton + phylloquinone in the cytoplasm. 2-heptaprenyl-1,4-naphthoquinone methyltransferase (EC 2.1.1.163) (EC 2.1.1.-), encoded by Paeniclostridium_sordellii_UMC4404__.RAST.CDS.263.
- 2-Demethylmenaquinone 8 + S-Adenosyl-L-methionine => S-Adenosyl-L-homocysteine + proton + Menaquinone 8 in the cytoplasm. S-adenosylmethione:2-demthylmenaquinone methyltransferase (menaquinone 8), encoded by Paeniclostridium_sordellii_UMC4404__.RAST.CDS.263.
- 2-Octaprenylphenol + 2 ATP + 3 Water + Nicotinamide adenine dinucleotide => 2-Octaprenyl-6-hydroxyphenol + 2 ADP + 3 proton + Nicotinamide adenine dinucleotide - reduced + 2 hydrogenphosphate in the cytoplasm. 2-Octaprenylphenol hydroxylase (anaerobic), no gene assigned.